Pathway: Two-component system - Methanocaldococcus bathoardescens
KEGG pathway mjh02020
Organism: Methanocaldococcus bathoardescens (Prokaryotes > Archaea > Methanobacteriota > Methanocaldococcus)
Genes are placed on KEGG's reference pathway by orthology. The organism may not use every step.
Class: Environmental Information Processing > Signal transduction

Interactions and regulation (reference wiring, genes placed by orthology):
- Key: -> activation, -| inhibition, => induced expression, =| repressed expression, --- binding, -+- dissociation, ..> indirect effect, -/- lost interaction, ... state change.
- the complex of JH146_0930 [cheA] + JH146_0928 [mcp]/JH146_0934 [mcp]/JH146_0938 [mcp] + JH146_0933 [cheW] -> JH146_0940 [cheY]; JH146_0932 [cheB] (phosphorylation)
- JH146_0932 [cheB] -| JH146_0928 [mcp]/JH146_0934 [mcp]/JH146_0938 [mcp] (demethylation)
- JH146_0943 [cheR] -> JH146_0928 [mcp]/JH146_0934 [mcp]/JH146_0938 [mcp] (methylation)

Genes:
- JH146_0944: hypothetical protein [K02040]
- JH146_1014: flagellin 1 [K07325]
- JH146_1015: flagellin 2 [K07325]
- JH146_1016: flagellin 3 [K07325]
- JH146_1008: AAA ATPase 2 [K07331]
- JH146_1007: type II secretion system protein E [K07332]
- JH146_1114: type II secretion system protein E [K07332]
- JH146_0022: hypothetical protein [K09156]
- JH146_0939: hypothetical protein [K09156]
- JH146_1576: triphosphoribosyl-dephospho-CoA protein [K05966; EC 2.4.2.52]
- JH146_0258: nitrogen regulatory protein P-II [K04751]
- JH146_0522: nitrogen regulatory protein P-II [K04751]
- JH146_0255: glutamine synthetase [K01915; EC 6.3.1.2]
- JH146_0125: Beta-ketoacyl synthase [K00626; EC 2.3.1.9]
- JH146_0943: chemotaxis protein CheR [K00575; EC 2.1.1.80]
- JH146_0928: methyl-accepting chemotaxis sensory transducer [K03406]
- JH146_0934: methyl-accepting chemotaxis sensory transducer [K03406]
- JH146_0938: methyl-accepting chemotaxis sensory transducer [K03406]
- JH146_0933: CheW protein [K03408]
- JH146_0930: CheA signal transduction histidine kinase 1 [K03407; EC 2.7.13.3]
- JH146_0940: response regulator receiver protein [K03413]
- JH146_0932: response regulator receiver modulated CheB methylesterase [K03412; EC 3.1.1.61, 3.5.1.44]
- JH146_0357: UDP-N-acetylglucosamine 2-epimerase [K01791; EC 5.1.3.14]
- JH146_1340: UDP-N-acetyl-D-mannosaminuronic acid dehydrogenase [K02472; EC 1.1.1.336]
